# Acarbose and validamycin biosynthesis - Sulfuriferula sp. AH1
KEGG pathway sulf00525
Organism: Sulfuriferula sp. AH1 (Prokaryotes > Bacteria > Betaproteobacteria > Sulfuriferula)
Derived from the reference map by orthology, which does not show that the pathway is active here.
Class: Metabolism > Biosynthesis of other secondary metabolites

## Reactions
D-Glucose 1-phosphate => dTDP-glucose. dTTP + D-Glucose 1-phosphate <=> Diphosphate + dTDP-glucose (R02328, EC 2.7.7.24). Catalysed by glucose-1-phosphate thymidylyltransferase: CAP31_10815.
dTDP-glucose => dTDP-4-oxo-6-deoxy-D-glucose. dTDP-glucose <=> dTDP-4-oxo-6-deoxy-D-glucose + H2O (R06513, EC 4.2.1.46). Catalysed by dTDP-glucose 4,6-dehydratase: CAP31_10810.
